# One carbon pool by folate - Nocardioides piscis
KEGG pathway npi00670
Organism: Nocardioides piscis (Prokaryotes > Bacteria > Actinomycetota > Nocardioides)
The steps and any description are KEGG's general ones. This genome's genes are matched to them by orthology.
Class: Metabolism > Metabolism of cofactors and vitamins

[C1-unit interconversion, prokaryotes (module M00140, partly present)]
(1) Tetrahydrofolate <=> 5,10-Methylenetetrahydrofolate. 5,10-Methylenetetrahydrofolate + Glycine + H2O <=> Tetrahydrofolate + L-Serine (R00945, EC 2.1.2.1). Catalysed by glycine hydroxymethyltransferase: G7071_13310.
(2) 5,10-Methylenetetrahydrofolate <=> 5,10-Methenyltetrahydrofolate. 5,10-Methylenetetrahydrofolate + NADP+ <=> 5,10-Methenyltetrahydrofolate + NADPH (R01220, EC 1.5.1.5). Catalysed by methylenetetrahydrofolate dehydrogenase (NADP+) / methenyltetrahydrofolate cyclohydrolase: G7071_08710.
(3) 5,10-Methenyltetrahydrofolate <=> 10-Formyltetrahydrofolate. 5,10-Methenyltetrahydrofolate + H2O <=> 10-Formyltetrahydrofolate + H+ (R01655, EC 3.5.4.9). Catalysed by methylenetetrahydrofolate dehydrogenase (NADP+) / methenyltetrahydrofolate cyclohydrolase: G7071_08710.
(4) 10-Formyltetrahydrofolate <=> Tetrahydrofolate. Reaction R00943. No gene is listed for this step.

[Further reactions]
  5-Methyltetrahydrofolate <=> Tetrahydrofolate. 5-Methyltetrahydrofolate + L-Homocysteine <=> Tetrahydrofolate + L-Methionine (R00946, EC 2.1.1.13). Catalysed by 5-methyltetrahydrofolate--homocysteine methyltransferase: metH (G7071_14955).
  5,10-Methylenetetrahydrofolate <=> Dihydrofolate. dUMP + 5,10-Methylenetetrahydrofolate <=> Dihydrofolate + dTMP (R02101, EC 2.1.1.45). Catalysed by thymidylate synthase: G7071_13115.
  Dihydrofolate <=> Tetrahydrofolate. Tetrahydrofolate + NAD+ <=> Dihydrofolate + NADH + H+ (R00936, EC 1.5.1.3). Catalysed by dihydrofolate reductase: G7071_13120.
  Dihydrofolate <=> Tetrahydrofolate. Tetrahydrofolate + NADP+ <=> Dihydrofolate + NADPH + H+ (R00939, EC 1.5.1.3). Catalysed by dihydrofolate reductase: G7071_13120.
  5,10-Methylenetetrahydrofolate => 5-Methyltetrahydrofolate. 5-Methyltetrahydrofolate + NAD+ <=> 5,10-Methylenetetrahydrofolate + NADH + H+ (R07168, EC 1.5.1.54). Catalysed by methylenetetrahydrofolate reductase (NADH): metF (G7071_16850).
  Folinic acid => 5,10-Methenyltetrahydrofolate. ATP + Folinic acid + H+ <=> ADP + Orthophosphate + 5,10-Methenyltetrahydrofolate (R02301, EC 6.3.3.2). Catalysed by 5-formyltetrahydrofolate cyclo-ligase: G7071_02030.
  5,10-Methenyltetrahydrofolate => Tetrahydrofolate. 5'-Phosphoribosylglycinamide + 5,10-Methenyltetrahydrofolate + H2O <=> 5'-Phosphoribosyl-N-formylglycinamide + Tetrahydrofolate (R04326, EC 2.1.2.2). Catalysed by phosphoribosylglycinamide formyltransferase 1: G7071_08695.
  10-Formyltetrahydrofolate => Tetrahydrofolate. L-Methionyl-tRNA + 10-Formyltetrahydrofolate <=> Tetrahydrofolate + N-Formylmethionyl-tRNA (R03940, EC 2.1.2.9). Catalysed by methionyl-tRNA formyltransferase: G7071_14105.
  10-Formyltetrahydrofolate <=> Tetrahydrofolate. 10-Formyltetrahydrofolate + 5'-Phosphoribosylglycinamide <=> Tetrahydrofolate + 5'-Phosphoribosyl-N-formylglycinamide (R04325, EC 2.1.2.2). Catalysed by phosphoribosylglycinamide formyltransferase 1: G7071_08695.
  10-Formyltetrahydrofolate <=> Tetrahydrofolate. 10-Formyltetrahydrofolate + 1-(5'-Phosphoribosyl)-5-amino-4-imidazolecarboxamide <=> Tetrahydrofolate + 1-(5'-Phosphoribosyl)-5-formamido-4-imidazolecarboxamide (R04560, EC 2.1.2.3). Catalysed by phosphoribosylaminoimidazolecarboxamide formyltransferase / IMP cyclohydrolase: purH (G7071_08700).
  Folate => Tetrahydrofolate. Tetrahydrofolate + 2 NAD+ <=> Folate + 2 NADH + 2 H+ (R00937, EC 1.5.1.3). Catalysed by dihydrofolate reductase: G7071_13120.
  Folate => Tetrahydrofolate. Tetrahydrofolate + 2 NADP+ <=> Folate + 2 NADPH + 2 H+ (R00940, EC 1.5.1.3). Catalysed by dihydrofolate reductase: G7071_13120.
  Folate <=> Dihydrofolate. Dihydrofolate + NAD+ <=> Folate + NADH + H+ (R02235, EC 1.5.1.3). Catalysed by dihydrofolate reductase: G7071_13120.
  Folate <=> Dihydrofolate. Dihydrofolate + NADP+ <=> Folate + NADPH + H+ (R02236, EC 1.5.1.3). Catalysed by dihydrofolate reductase: G7071_13120.

[Modules complete in this genome]
  Tetrahydrofolate biosynthesis, GTP => THF (M00126)
  Methionine degradation (M00035)
